One subsystem of BMID000000141998_fly (Mouse-GEM), a genome-scale metabolic model of Drosophila melanogaster: 25 reactions and 71 genes.
The model file names no subsystems; reactions are grouped by the subsystem or pathway that their identifiers have in BiGG, VMH, KEGG or MetaCyc, so a group may be only a fragment of its pathway.

1. 1 H(+) + 1 bromide + 1 S-(Formylmethyl)glutathione = 1 glutathione + 1 2-Bromoacetaldehyde, EC 2.5.1.18
   H(+) + bromide + S-(Formylmethyl)glutathione -> glutathione + 2-Bromoacetaldehyde  (intracellular)
   Genes: Dmel_CG10045_i or Dmel_CG10091_i or Dmel_CG11512_i or Dmel_CG11784_i or Dmel_CG12242_i or Dmel_CG1681_i or Dmel_CG16936_i or Dmel_CG1702_i or Dmel_CG1702_2_i or Dmel_CG1742_i or Dmel_CG1742_2_i or Dmel_CG17522_i or Dmel_CG17523_i or Dmel_CG17524_i or Dmel_CG17525_i or Dmel_CG17527_i or Dmel_CG17530_i or Dmel_CG17531_i or Dmel_CG17533_i or Dmel_CG17534_i or Dmel_CG17639_i or Dmel_CG17639_2_i or Dmel_CG18548_i or Dmel_CG30000_i or Dmel_CG33546_i or Dmel_CG33546_2_i or Dmel_CG4181_i or Dmel_CG4371_i or Dmel_CG4381_i or Dmel_CG4421_i or Dmel_CG4423_i or Dmel_CG4688_i or Dmel_CG5164_i or Dmel_CG5224_i or Dmel_CG6781_i or Dmel_CG8938_i or Dmel_CG8938_2_i
   Note: KEGG: R07116
MXNREF: MNXR60365

2. 1 Bromobenzene-2,3-oxide + 1 glutathione = 1 2,3-Dihydro-2-S-glutathionyl-3-hydroxy bromobenzene, EC 2.5.1.18
   glutathione + Bromobenzene-2,3-oxide -> 2,3-Dihydro-2-S-glutathionyl-3-hydroxy bromobenzene  (intracellular)
   Genes: Dmel_CG10045_i or Dmel_CG10091_i or Dmel_CG11512_i or Dmel_CG11784_i or Dmel_CG12242_i or Dmel_CG1681_i or Dmel_CG16936_i or Dmel_CG1702_i or Dmel_CG1702_2_i or Dmel_CG1742_i or Dmel_CG1742_2_i or Dmel_CG17522_i or Dmel_CG17523_i or Dmel_CG17524_i or Dmel_CG17525_i or Dmel_CG17527_i or Dmel_CG17530_i or Dmel_CG17531_i or Dmel_CG17533_i or Dmel_CG17534_i or Dmel_CG17639_i or Dmel_CG17639_2_i or Dmel_CG18548_i or Dmel_CG30000_i or Dmel_CG33546_i or Dmel_CG33546_2_i or Dmel_CG4181_i or Dmel_CG4371_i or Dmel_CG4381_i or Dmel_CG4421_i or Dmel_CG4423_i or Dmel_CG4688_i or Dmel_CG5164_i or Dmel_CG5224_i or Dmel_CG6781_i or Dmel_CG8938_i or Dmel_CG8938_2_i
   Note: KEGG: R07070
MXNREF: MNXR42537
SEED: rxn04873

3. 1 2,2-Dichloroacetaldehyde + 1 glutathione = 1 S-(2,2-Dichloro-1-hydroxy)ethyl glutathione, EC 2.5.1.18
   glutathione + 2,2-Dichloroacetaldehyde -> S-(2,2-Dichloro-1-hydroxy)ethyl glutathione  (intracellular)
   Genes: Dmel_CG10045_i or Dmel_CG10091_i or Dmel_CG11512_i or Dmel_CG11784_i or Dmel_CG12242_i or Dmel_CG1681_i or Dmel_CG16936_i or Dmel_CG1702_i or Dmel_CG1702_2_i or Dmel_CG1742_i or Dmel_CG1742_2_i or Dmel_CG17522_i or Dmel_CG17523_i or Dmel_CG17524_i or Dmel_CG17525_i or Dmel_CG17527_i or Dmel_CG17530_i or Dmel_CG17531_i or Dmel_CG17533_i or Dmel_CG17534_i or Dmel_CG17639_i or Dmel_CG17639_2_i or Dmel_CG18548_i or Dmel_CG30000_i or Dmel_CG33546_i or Dmel_CG33546_2_i or Dmel_CG4181_i or Dmel_CG4371_i or Dmel_CG4381_i or Dmel_CG4421_i or Dmel_CG4423_i or Dmel_CG4688_i or Dmel_CG5164_i or Dmel_CG5224_i or Dmel_CG6781_i or Dmel_CG8938_i or Dmel_CG8938_2_i
   Note: KEGG: R07091
MXNREF: MNXR42550
SEED: rxn04894

4. 1 Bromobenzene-3,4-oxide + 1 glutathione = 1 3,4-Dihydro-3-hydroxy-4-S-glutathionyl bromobenzene, EC 2.5.1.18
   glutathione + Bromobenzene-3,4-oxide -> 3,4-Dihydro-3-hydroxy-4-S-glutathionyl bromobenzene  (intracellular)
   Genes: Dmel_CG10045_i or Dmel_CG10091_i or Dmel_CG11512_i or Dmel_CG11784_i or Dmel_CG12242_i or Dmel_CG1681_i or Dmel_CG16936_i or Dmel_CG1702_i or Dmel_CG1702_2_i or Dmel_CG1742_i or Dmel_CG1742_2_i or Dmel_CG17522_i or Dmel_CG17523_i or Dmel_CG17524_i or Dmel_CG17525_i or Dmel_CG17527_i or Dmel_CG17530_i or Dmel_CG17531_i or Dmel_CG17533_i or Dmel_CG17534_i or Dmel_CG17639_i or Dmel_CG17639_2_i or Dmel_CG18548_i or Dmel_CG30000_i or Dmel_CG33546_i or Dmel_CG33546_2_i or Dmel_CG4181_i or Dmel_CG4371_i or Dmel_CG4381_i or Dmel_CG4421_i or Dmel_CG4423_i or Dmel_CG4688_i or Dmel_CG5164_i or Dmel_CG5224_i or Dmel_CG6781_i or Dmel_CG8938_i or Dmel_CG8938_2_i
   Note: KEGG: R07069
MXNREF: MNXR42536
SEED: rxn04872

5. 1 1-Nitronaphthalene-7,8-oxide + 1 glutathione = 1 1-Nitro-7-glutathionyl-8-hydroxy-7,8-dihydronaphthalene, EC 2.5.1.18
   glutathione + 1-Nitronaphthalene-7,8-oxide <-> 1-Nitro-7-glutathionyl-8-hydroxy-7,8-dihydronaphthalene  (intracellular)
   Genes: Dmel_CG10045_i or Dmel_CG10091_i or Dmel_CG11512_i or Dmel_CG11784_i or Dmel_CG12242_i or Dmel_CG1681_i or Dmel_CG16936_i or Dmel_CG1702_i or Dmel_CG1702_2_i or Dmel_CG1742_i or Dmel_CG1742_2_i or Dmel_CG17522_i or Dmel_CG17523_i or Dmel_CG17524_i or Dmel_CG17525_i or Dmel_CG17527_i or Dmel_CG17530_i or Dmel_CG17531_i or Dmel_CG17533_i or Dmel_CG17534_i or Dmel_CG17639_i or Dmel_CG17639_2_i or Dmel_CG18548_i or Dmel_CG30000_i or Dmel_CG33546_i or Dmel_CG33546_2_i or Dmel_CG4181_i or Dmel_CG4371_i or Dmel_CG4381_i or Dmel_CG4421_i or Dmel_CG4423_i or Dmel_CG4688_i or Dmel_CG5164_i or Dmel_CG5224_i or Dmel_CG6781_i or Dmel_CG8938_i or Dmel_CG8938_2_i
   Note: KEGG: R07024
MXNREF: MNXR42507
SEED: rxn04831

6. 1 1-Nitronaphthalene-7,8-oxide + 1 glutathione = 1 1-Nitro-7-hydroxy-8-glutathionyl-7,8-dihydronaphthalene, EC 2.5.1.18
   glutathione + 1-Nitronaphthalene-7,8-oxide <-> 1-Nitro-7-hydroxy-8-glutathionyl-7,8-dihydronaphthalene  (intracellular)
   Genes: Dmel_CG10045_i or Dmel_CG10091_i or Dmel_CG11512_i or Dmel_CG11784_i or Dmel_CG12242_i or Dmel_CG1681_i or Dmel_CG16936_i or Dmel_CG1702_i or Dmel_CG1702_2_i or Dmel_CG1742_i or Dmel_CG1742_2_i or Dmel_CG17522_i or Dmel_CG17523_i or Dmel_CG17524_i or Dmel_CG17525_i or Dmel_CG17527_i or Dmel_CG17530_i or Dmel_CG17531_i or Dmel_CG17533_i or Dmel_CG17534_i or Dmel_CG17639_i or Dmel_CG17639_2_i or Dmel_CG18548_i or Dmel_CG30000_i or Dmel_CG33546_i or Dmel_CG33546_2_i or Dmel_CG4181_i or Dmel_CG4371_i or Dmel_CG4381_i or Dmel_CG4421_i or Dmel_CG4423_i or Dmel_CG4688_i or Dmel_CG5164_i or Dmel_CG5224_i or Dmel_CG6781_i or Dmel_CG8938_i or Dmel_CG8938_2_i
   Note: KEGG: R07023
MXNREF: MNXR42506
SEED: rxn04830

7. 1 1-Nitronaphthalene-5,6-oxide + 1 glutathione = 1 1-Nitro-5-hydroxy-6-glutathionyl-5,6-dihydronaphthalene, EC 2.5.1.18
   glutathione + 1-Nitronaphthalene-5,6-oxide <-> 1-Nitro-5-hydroxy-6-glutathionyl-5,6-dihydronaphthalene  (intracellular)
   Genes: Dmel_CG10045_i or Dmel_CG10091_i or Dmel_CG11512_i or Dmel_CG11784_i or Dmel_CG12242_i or Dmel_CG1681_i or Dmel_CG16936_i or Dmel_CG1702_i or Dmel_CG1702_2_i or Dmel_CG1742_i or Dmel_CG1742_2_i or Dmel_CG17522_i or Dmel_CG17523_i or Dmel_CG17524_i or Dmel_CG17525_i or Dmel_CG17527_i or Dmel_CG17530_i or Dmel_CG17531_i or Dmel_CG17533_i or Dmel_CG17534_i or Dmel_CG17639_i or Dmel_CG17639_2_i or Dmel_CG18548_i or Dmel_CG30000_i or Dmel_CG33546_i or Dmel_CG33546_2_i or Dmel_CG4181_i or Dmel_CG4371_i or Dmel_CG4381_i or Dmel_CG4421_i or Dmel_CG4423_i or Dmel_CG4688_i or Dmel_CG5164_i or Dmel_CG5224_i or Dmel_CG6781_i or Dmel_CG8938_i or Dmel_CG8938_2_i
   Note: KEGG: R07025
MXNREF: MNXR42508
SEED: rxn04832

8. 1 1-Nitronaphthalene-5,6-oxide + 1 glutathione = 1 1-Nitro-5-glutathionyl-6-hydroxy-5,6-dihydronaphthalene, EC 2.5.1.18
   glutathione + 1-Nitronaphthalene-5,6-oxide <-> 1-Nitro-5-glutathionyl-6-hydroxy-5,6-dihydronaphthalene  (intracellular)
   Genes: Dmel_CG10045_i or Dmel_CG10091_i or Dmel_CG11512_i or Dmel_CG11784_i or Dmel_CG12242_i or Dmel_CG1681_i or Dmel_CG16936_i or Dmel_CG1702_i or Dmel_CG1702_2_i or Dmel_CG1742_i or Dmel_CG1742_2_i or Dmel_CG17522_i or Dmel_CG17523_i or Dmel_CG17524_i or Dmel_CG17525_i or Dmel_CG17527_i or Dmel_CG17530_i or Dmel_CG17531_i or Dmel_CG17533_i or Dmel_CG17534_i or Dmel_CG17639_i or Dmel_CG17639_2_i or Dmel_CG18548_i or Dmel_CG30000_i or Dmel_CG33546_i or Dmel_CG33546_2_i or Dmel_CG4181_i or Dmel_CG4371_i or Dmel_CG4381_i or Dmel_CG4421_i or Dmel_CG4423_i or Dmel_CG4688_i or Dmel_CG5164_i or Dmel_CG5224_i or Dmel_CG6781_i or Dmel_CG8938_i or Dmel_CG8938_2_i
   Note: KEGG: R07026
MXNREF: MNXR42509
SEED: rxn04833

9. 1 glutathione + 1 aflatoxin B1 exo-8,9-epoxide = 1 Aflatoxin B1exo-8,9-epoxide-GSH, EC 2.5.1.18
   glutathione + aflatoxin B1 exo-8,9-epoxide -> Aflatoxin B1exo-8,9-epoxide-GSH  (intracellular)
   Genes: Dmel_CG10045_i or Dmel_CG10091_i or Dmel_CG11512_i or Dmel_CG11784_i or Dmel_CG12242_i or Dmel_CG1681_i or Dmel_CG16936_i or Dmel_CG1702_i or Dmel_CG1702_2_i or Dmel_CG1742_i or Dmel_CG1742_2_i or Dmel_CG17522_i or Dmel_CG17523_i or Dmel_CG17524_i or Dmel_CG17525_i or Dmel_CG17527_i or Dmel_CG17530_i or Dmel_CG17531_i or Dmel_CG17533_i or Dmel_CG17534_i or Dmel_CG17639_i or Dmel_CG17639_2_i or Dmel_CG18548_i or Dmel_CG30000_i or Dmel_CG33546_i or Dmel_CG33546_2_i or Dmel_CG4181_i or Dmel_CG4371_i or Dmel_CG4381_i or Dmel_CG4421_i or Dmel_CG4423_i or Dmel_CG4688_i or Dmel_CG5164_i or Dmel_CG5224_i or Dmel_CG6781_i or Dmel_CG8938_i or Dmel_CG8938_2_i
   Note: KEGG: R09409
MXNREF: MNXR61138

10. 1 glutathione + 1 Benzo[a]pyrene-4,5-oxide = 1 4,5-Dihydro-4-hydroxy-5-S-glutathionyl-benzo[a]pyrene, EC 2.5.1.18
   glutathione + Benzo[a]pyrene-4,5-oxide -> 4,5-Dihydro-4-hydroxy-5-S-glutathionyl-benzo[a]pyrene  (intracellular)
   Genes: Dmel_CG10045_i or Dmel_CG10091_i or Dmel_CG11512_i or Dmel_CG11784_i or Dmel_CG12242_i or Dmel_CG1681_i or Dmel_CG16936_i or Dmel_CG1702_i or Dmel_CG1702_2_i or Dmel_CG1742_i or Dmel_CG1742_2_i or Dmel_CG17522_i or Dmel_CG17523_i or Dmel_CG17524_i or Dmel_CG17525_i or Dmel_CG17527_i or Dmel_CG17530_i or Dmel_CG17531_i or Dmel_CG17533_i or Dmel_CG17534_i or Dmel_CG17639_i or Dmel_CG17639_2_i or Dmel_CG18548_i or Dmel_CG30000_i or Dmel_CG33546_i or Dmel_CG33546_2_i or Dmel_CG4181_i or Dmel_CG4371_i or Dmel_CG4381_i or Dmel_CG4421_i or Dmel_CG4423_i or Dmel_CG4688_i or Dmel_CG5164_i or Dmel_CG5224_i or Dmel_CG6781_i or Dmel_CG8938_i or Dmel_CG8938_2_i
   Note: KEGG: R07083
MXNREF: MNXR42543
SEED: rxn04886

11. 1 (1S,2R)-Naphthalene 1,2-oxide + 1 glutathione = 1 (1S)-Hydroxy-(2S)-glutathionyl-1,2-dihydronaphthalene, EC 2.5.1.18
   glutathione + (1S,2R)-Naphthalene 1,2-oxide <-> (1S)-Hydroxy-(2S)-glutathionyl-1,2-dihydronaphthalene  (intracellular)
   Genes: Dmel_CG10045_i or Dmel_CG10091_i or Dmel_CG11512_i or Dmel_CG11784_i or Dmel_CG12242_i or Dmel_CG1681_i or Dmel_CG16936_i or Dmel_CG1702_i or Dmel_CG1702_2_i or Dmel_CG1742_i or Dmel_CG1742_2_i or Dmel_CG17522_i or Dmel_CG17523_i or Dmel_CG17524_i or Dmel_CG17525_i or Dmel_CG17527_i or Dmel_CG17530_i or Dmel_CG17531_i or Dmel_CG17533_i or Dmel_CG17534_i or Dmel_CG17639_i or Dmel_CG17639_2_i or Dmel_CG18548_i or Dmel_CG30000_i or Dmel_CG33546_i or Dmel_CG33546_2_i or Dmel_CG4181_i or Dmel_CG4371_i or Dmel_CG4381_i or Dmel_CG4421_i or Dmel_CG4423_i or Dmel_CG4688_i or Dmel_CG5164_i or Dmel_CG5224_i or Dmel_CG6781_i or Dmel_CG8938_i or Dmel_CG8938_2_i
   Note: KEGG: R07004
MXNREF: MNXR42496
SEED: rxn04811

12. 1 (1S,2R)-Naphthalene 1,2-oxide + 1 glutathione = 1 (1R)-Glutathionyl-(2R)-hydroxy-1,2-dihydronaphthalene, EC 2.5.1.18
   glutathione + (1S,2R)-Naphthalene 1,2-oxide <-> (1R)-Glutathionyl-(2R)-hydroxy-1,2-dihydronaphthalene  (intracellular)
   Genes: Dmel_CG10045_i or Dmel_CG10091_i or Dmel_CG11512_i or Dmel_CG11784_i or Dmel_CG12242_i or Dmel_CG1681_i or Dmel_CG16936_i or Dmel_CG1702_i or Dmel_CG1702_2_i or Dmel_CG1742_i or Dmel_CG1742_2_i or Dmel_CG17522_i or Dmel_CG17523_i or Dmel_CG17524_i or Dmel_CG17525_i or Dmel_CG17527_i or Dmel_CG17530_i or Dmel_CG17531_i or Dmel_CG17533_i or Dmel_CG17534_i or Dmel_CG17639_i or Dmel_CG17639_2_i or Dmel_CG18548_i or Dmel_CG30000_i or Dmel_CG33546_i or Dmel_CG33546_2_i or Dmel_CG4181_i or Dmel_CG4371_i or Dmel_CG4381_i or Dmel_CG4421_i or Dmel_CG4423_i or Dmel_CG4688_i or Dmel_CG5164_i or Dmel_CG5224_i or Dmel_CG6781_i or Dmel_CG8938_i or Dmel_CG8938_2_i
   Note: KEGG: R07003
MXNREF: MNXR42495
SEED: rxn04810

13. 1 (1R,2S)-naphthalene 1,2-oxide + 1 glutathione = 1 (1R)-Hydroxy-(2R)-glutathionyl-1,2-dihydronaphthalene, EC 2.5.1.18
   glutathione + (1R,2S)-naphthalene 1,2-oxide -> (1R)-Hydroxy-(2R)-glutathionyl-1,2-dihydronaphthalene  (intracellular)
   Genes: Dmel_CG10045_i or Dmel_CG10091_i or Dmel_CG11512_i or Dmel_CG11784_i or Dmel_CG12242_i or Dmel_CG1681_i or Dmel_CG16936_i or Dmel_CG1702_i or Dmel_CG1702_2_i or Dmel_CG1742_i or Dmel_CG1742_2_i or Dmel_CG17522_i or Dmel_CG17523_i or Dmel_CG17524_i or Dmel_CG17525_i or Dmel_CG17527_i or Dmel_CG17530_i or Dmel_CG17531_i or Dmel_CG17533_i or Dmel_CG17534_i or Dmel_CG17639_i or Dmel_CG17639_2_i or Dmel_CG18548_i or Dmel_CG30000_i or Dmel_CG33546_i or Dmel_CG33546_2_i or Dmel_CG4181_i or Dmel_CG4371_i or Dmel_CG4381_i or Dmel_CG4421_i or Dmel_CG4423_i or Dmel_CG4688_i or Dmel_CG5164_i or Dmel_CG5224_i or Dmel_CG6781_i or Dmel_CG8938_i or Dmel_CG8938_2_i
   Note: KEGG: R07002
MXNREF: MNXR42494
SEED: rxn04809

14. 2 H(+) + 2 bromide + 1 Glutathione episulfonium ion = 1 H(+) + 1 glutathione + 1 1,2-dibromoethane, EC 2.5.1.18
   2 bromide + Glutathione episulfonium ion -> H(+) + glutathione + 1,2-dibromoethane  (intracellular)
   Genes: Dmel_CG10045_i or Dmel_CG10091_i or Dmel_CG11512_i or Dmel_CG11784_i or Dmel_CG12242_i or Dmel_CG1681_i or Dmel_CG16936_i or Dmel_CG1702_i or Dmel_CG1702_2_i or Dmel_CG1742_i or Dmel_CG1742_2_i or Dmel_CG17522_i or Dmel_CG17523_i or Dmel_CG17524_i or Dmel_CG17525_i or Dmel_CG17527_i or Dmel_CG17530_i or Dmel_CG17531_i or Dmel_CG17533_i or Dmel_CG17534_i or Dmel_CG17639_i or Dmel_CG17639_2_i or Dmel_CG18548_i or Dmel_CG30000_i or Dmel_CG33546_i or Dmel_CG33546_2_i or Dmel_CG4181_i or Dmel_CG4371_i or Dmel_CG4381_i or Dmel_CG4421_i or Dmel_CG4423_i or Dmel_CG4688_i or Dmel_CG5164_i or Dmel_CG5224_i or Dmel_CG6781_i or Dmel_CG8938_i or Dmel_CG8938_2_i
   Note: KEGG: R07113
MXNREF: MNXR60364

15. 1 H(+) + 1 UDP + 1 Urochloralic acid = 1 2,2,2-trichloroethanol + 1 UDP-alpha-D-glucuronate(3-), EC 2.4.1.17
   H(+) + UDP + Urochloralic acid <-> UDP-alpha-D-glucuronate(3-) + 2,2,2-trichloroethanol  (intracellular)
   Genes: Dmel_CG10178_i or Dmel_CG11012_i or Dmel_CG11289_i or Dmel_CG13270_i or Dmel_CG13271_i or Dmel_CG15661_i or Dmel_CG15902_i or Dmel_CG17200_i or Dmel_CG17323_i or Dmel_CG17323_2_i or Dmel_CG17932_i or Dmel_CG31002_i or Dmel_CG3797_i or Dmel_CG4302_i or Dmel_CG4414_i or Dmel_CG4772_i or Dmel_CG5724_i or Dmel_CG5999_i or Dmel_CG6475_i or Dmel_CG6633_i or Dmel_CG6644_i or Dmel_CG6649_i or Dmel_CG6653_i or Dmel_CG6658_i or Dmel_CG8652_i or Dmel_CG9481_i
   Note: KEGG: R07106
MXNREF: MNXR60363
SEED: rxn04909

16. 1 H2O + 1 2,2,2-trichloroethanol + 1 NAD(+) = 1 H(+) + 1 NADH(2-) + 1 chloral hydrate, EC 1.1.1.1
   H2O + NAD(+) + 2,2,2-trichloroethanol -> H(+) + NADH(2-) + chloral hydrate  (intracellular)
   Genes: Dmel_CG3481_i or Dmel_CG6598_i
   Note: KEGG: R07105
MXNREF: MNXR17153
SEED: rxn04908

17. 1 H(+) + 1 H(+) + 1 NADH(2-) + 1 trichloroacetate = 1 chloral hydrate + 1 NAD(+), EC 1.2.1.5
   H(+) + NADH(2-) + trichloroacetate -> NAD(+) + chloral hydrate  (intracellular)
   Genes: Dmel_CG11140_i or Dmel_CG11140_2_i or Dmel_CG11140_3_i or Dmel_CG11140_4_i or Dmel_CG11140_5_i
   Note: KEGG: R07104
MXNREF: MNXR17152
SEED: rxn04907

18. 1 H(+) + 1 4-(Methylnitrosamino)-1-(3-pyridyl)-1-butanol glucuronide + 1 UDP = 1 4-(Methylnitrosamino)-1-(3-pyridyl)-1-butanol + 1 UDP-alpha-D-glucuronate(3-), EC 2.4.1.17
   H(+) + UDP + 4-(Methylnitrosamino)-1-(3-pyridyl)-1-butanol glucuronide <-> UDP-alpha-D-glucuronate(3-) + 4-(Methylnitrosamino)-1-(3-pyridyl)-1-butanol  (intracellular)
   Genes: Dmel_CG10178_i or Dmel_CG11012_i or Dmel_CG11289_i or Dmel_CG13270_i or Dmel_CG13271_i or Dmel_CG15661_i or Dmel_CG15902_i or Dmel_CG17200_i or Dmel_CG17323_i or Dmel_CG17323_2_i or Dmel_CG17932_i or Dmel_CG31002_i or Dmel_CG3797_i or Dmel_CG4302_i or Dmel_CG4414_i or Dmel_CG4772_i or Dmel_CG5724_i or Dmel_CG5999_i or Dmel_CG6475_i or Dmel_CG6633_i or Dmel_CG6644_i or Dmel_CG6649_i or Dmel_CG6653_i or Dmel_CG6658_i or Dmel_CG8652_i or Dmel_CG9481_i
   Note: KEGG: R09426
MXNREF: MNXR61142

19. 1 UDP + 1 NNAL-N-glucuronide = 1 4-(Methylnitrosamino)-1-(3-pyridyl)-1-butanol + 1 UDP-alpha-D-glucuronate(3-), EC 2.4.1.17
   UDP + NNAL-N-glucuronide <-> UDP-alpha-D-glucuronate(3-) + 4-(Methylnitrosamino)-1-(3-pyridyl)-1-butanol  (intracellular)
   Genes: Dmel_CG10178_i or Dmel_CG11012_i or Dmel_CG11289_i or Dmel_CG13270_i or Dmel_CG13271_i or Dmel_CG15661_i or Dmel_CG15902_i or Dmel_CG17200_i or Dmel_CG17323_i or Dmel_CG17323_2_i or Dmel_CG17932_i or Dmel_CG31002_i or Dmel_CG3797_i or Dmel_CG4302_i or Dmel_CG4414_i or Dmel_CG4772_i or Dmel_CG5724_i or Dmel_CG5999_i or Dmel_CG6475_i or Dmel_CG6633_i or Dmel_CG6644_i or Dmel_CG6649_i or Dmel_CG6653_i or Dmel_CG6658_i or Dmel_CG8652_i or Dmel_CG9481_i
   Note: KEGG: R09427
MXNREF: MNXR61143

20. 1 H(+) + 1 Cl(-) + 1 DCVG = 1 trichloroethene + 1 glutathione, EC 2.5.1.18
   H(+) + Cl(-) + DCVG -> glutathione + trichloroethene  (intracellular)
   Genes: Dmel_CG10045_i or Dmel_CG10091_i or Dmel_CG11512_i or Dmel_CG11784_i or Dmel_CG12242_i or Dmel_CG1681_i or Dmel_CG16936_i or Dmel_CG1702_i or Dmel_CG1702_2_i or Dmel_CG1742_i or Dmel_CG1742_2_i or Dmel_CG17522_i or Dmel_CG17523_i or Dmel_CG17524_i or Dmel_CG17525_i or Dmel_CG17527_i or Dmel_CG17530_i or Dmel_CG17531_i or Dmel_CG17533_i or Dmel_CG17534_i or Dmel_CG17639_i or Dmel_CG17639_2_i or Dmel_CG18548_i or Dmel_CG30000_i or Dmel_CG33546_i or Dmel_CG33546_2_i or Dmel_CG4181_i or Dmel_CG4371_i or Dmel_CG4381_i or Dmel_CG4421_i or Dmel_CG4423_i or Dmel_CG4688_i or Dmel_CG5164_i or Dmel_CG5224_i or Dmel_CG6781_i or Dmel_CG8938_i or Dmel_CG8938_2_i
   Note: KEGG: R07100
MXNREF: MNXR42557
SEED: rxn04903

21. 1 H(+) + 1 Cl(-) + 1 S-(2-Chloroacetyl)glutathione = 1 Chloroacetyl chloride + 1 glutathione, EC 2.5.1.18
   H(+) + Cl(-) + S-(2-Chloroacetyl)glutathione -> glutathione + Chloroacetyl chloride  (intracellular)
   Genes: Dmel_CG10045_i or Dmel_CG10091_i or Dmel_CG11512_i or Dmel_CG11784_i or Dmel_CG12242_i or Dmel_CG1681_i or Dmel_CG16936_i or Dmel_CG1702_i or Dmel_CG1702_2_i or Dmel_CG1742_i or Dmel_CG1742_2_i or Dmel_CG17522_i or Dmel_CG17523_i or Dmel_CG17524_i or Dmel_CG17525_i or Dmel_CG17527_i or Dmel_CG17530_i or Dmel_CG17531_i or Dmel_CG17533_i or Dmel_CG17534_i or Dmel_CG17639_i or Dmel_CG17639_2_i or Dmel_CG18548_i or Dmel_CG30000_i or Dmel_CG33546_i or Dmel_CG33546_2_i or Dmel_CG4181_i or Dmel_CG4371_i or Dmel_CG4381_i or Dmel_CG4421_i or Dmel_CG4423_i or Dmel_CG4688_i or Dmel_CG5164_i or Dmel_CG5224_i or Dmel_CG6781_i or Dmel_CG8938_i or Dmel_CG8938_2_i
   Note: KEGG: R07093
MXNREF: MNXR42552
SEED: rxn04896

22. 1 H(+) + 1 Cl(-) + 1 2-(S-Glutathionyl)acetyl glutathione = 1 glutathione + 1 2-(S-Glutathionyl)acetyl chloride, EC 2.5.1.18
   H(+) + Cl(-) + 2-(S-Glutathionyl)acetyl glutathione -> glutathione + 2-(S-Glutathionyl)acetyl chloride  (intracellular)
   Genes: Dmel_CG10045_i or Dmel_CG10091_i or Dmel_CG11512_i or Dmel_CG11784_i or Dmel_CG12242_i or Dmel_CG1681_i or Dmel_CG16936_i or Dmel_CG1702_i or Dmel_CG1702_2_i or Dmel_CG1742_i or Dmel_CG1742_2_i or Dmel_CG17522_i or Dmel_CG17523_i or Dmel_CG17524_i or Dmel_CG17525_i or Dmel_CG17527_i or Dmel_CG17530_i or Dmel_CG17531_i or Dmel_CG17533_i or Dmel_CG17534_i or Dmel_CG17639_i or Dmel_CG17639_2_i or Dmel_CG18548_i or Dmel_CG30000_i or Dmel_CG33546_i or Dmel_CG33546_2_i or Dmel_CG4181_i or Dmel_CG4371_i or Dmel_CG4381_i or Dmel_CG4421_i or Dmel_CG4423_i or Dmel_CG4688_i or Dmel_CG5164_i or Dmel_CG5224_i or Dmel_CG6781_i or Dmel_CG8938_i or Dmel_CG8938_2_i
   Note: KEGG: R07094
MXNREF: MNXR44005
SEED: rxn07181

23. 1 H(+) + 1 Cl(-) + 1 2-(S-Glutathionyl)acetyl chloride = 1 glutathione + 1 1,1-Dichloroethylene epoxide, EC 2.5.1.18
   H(+) + Cl(-) + 2-(S-Glutathionyl)acetyl chloride -> glutathione + 1,1-Dichloroethylene epoxide  (intracellular)
   Genes: Dmel_CG10045_i or Dmel_CG10091_i or Dmel_CG11512_i or Dmel_CG11784_i or Dmel_CG12242_i or Dmel_CG1681_i or Dmel_CG16936_i or Dmel_CG1702_i or Dmel_CG1702_2_i or Dmel_CG1742_i or Dmel_CG1742_2_i or Dmel_CG17522_i or Dmel_CG17523_i or Dmel_CG17524_i or Dmel_CG17525_i or Dmel_CG17527_i or Dmel_CG17530_i or Dmel_CG17531_i or Dmel_CG17533_i or Dmel_CG17534_i or Dmel_CG17639_i or Dmel_CG17639_2_i or Dmel_CG18548_i or Dmel_CG30000_i or Dmel_CG33546_i or Dmel_CG33546_2_i or Dmel_CG4181_i or Dmel_CG4371_i or Dmel_CG4381_i or Dmel_CG4421_i or Dmel_CG4423_i or Dmel_CG4688_i or Dmel_CG5164_i or Dmel_CG5224_i or Dmel_CG6781_i or Dmel_CG8938_i or Dmel_CG8938_2_i
   Note: KEGG: R07092
MXNREF: MNXR42551
SEED: rxn04895

24. 1 H2O + 1 7,8-Dihydro-7-hydroxy-8-S-glutathionyl-benzo[a]pyrene = 1 Benzo[a]pyrene-7,8-diol + 1 glutathione, EC 2.5.1.18
   H2O + 7,8-Dihydro-7-hydroxy-8-S-glutathionyl-benzo[a]pyrene -> glutathione + Benzo[a]pyrene-7,8-diol  (intracellular)
   Genes: Dmel_CG10045_i or Dmel_CG10091_i or Dmel_CG11512_i or Dmel_CG11784_i or Dmel_CG12242_i or Dmel_CG1681_i or Dmel_CG16936_i or Dmel_CG1702_i or Dmel_CG1702_2_i or Dmel_CG1742_i or Dmel_CG1742_2_i or Dmel_CG17522_i or Dmel_CG17523_i or Dmel_CG17524_i or Dmel_CG17525_i or Dmel_CG17527_i or Dmel_CG17530_i or Dmel_CG17531_i or Dmel_CG17533_i or Dmel_CG17534_i or Dmel_CG17639_i or Dmel_CG17639_2_i or Dmel_CG18548_i or Dmel_CG30000_i or Dmel_CG33546_i or Dmel_CG33546_2_i or Dmel_CG4181_i or Dmel_CG4371_i or Dmel_CG4381_i or Dmel_CG4421_i or Dmel_CG4423_i or Dmel_CG4688_i or Dmel_CG5164_i or Dmel_CG5224_i or Dmel_CG6781_i or Dmel_CG8938_i or Dmel_CG8938_2_i
   Note: KEGG: R07084
MXNREF: MNXR42544
SEED: rxn04887

25. 1 H(+) + 1 NADPH + 1 naphthalene-1,2-diol = 1 (1R,2S)-1,2-dihydronaphthalene-1,2-diol + 1 NADP(+), EC 1.3.1.20
   H(+) + NADPH + naphthalene-1,2-diol -> NADP(+) + (1R,2S)-1,2-dihydronaphthalene-1,2-diol  (intracellular)
   Genes: Dmel_CG3609_i
   Note: KEGG: R07015
MXNREF: MNXR17070
SEED: rxn04822

Subsystem: Metabolism of xenobiotics by cytochrome P450